Disease: substance-induced psychosis
Species: Mus musculus
Database: Rat Genome Database disease ontology annotations
Description: Psychotic organic mental disorders resulting from the toxic effect of drugs and chemicals or other harmful substance.
Identifier: DOID:8646
Synonyms: drug psychoses; substance-induced psychoses; toxic psychoses
Parent terms: is a psychotic disorder; is a substance-related disorder; is a Poisoning
Child terms with annotated genes: drug-induced mental disorder (6); alcohol-induced mental disorder (51); subacute delirium (33)
Evidence codes: ISO sequence orthology

Genes annotated directly (17):
- Gstp1 (glutathione S-transferase, pi 1): ISO from CTD PMID:15729709
- Ace (angiotensin I converting enzyme): ISO from CTD PMID:17196621
- Phb1 (prohibitin 1): ISO from CTD PMID:18504422
- Grm2 (glutamate receptor, metabotropic 2): ISO from CTD PMID:20211215
- Camk2b (calcium/calmodulin-dependent protein kinase II, beta): ISO from CTD PMID:17603807
- Htr1a (5-hydroxytryptamine (serotonin) receptor 1A): ISO from CTD PMID:19747927
- Snca (synuclein, alpha): ISO from CTD PMID:15542733
- Pick1 (protein interacting with C kinase 1): ISO from CTD PMID:17606663
- Sod2 (superoxide dismutase 2, mitochondrial): ISO from CTD PMID:16807759
- Htr6 (5-hydroxytryptamine (serotonin) receptor 6): ISO from CTD PMID:20705401
- Slc6a3 (solute carrier family 6 (neurotransmitter transporter, dopamine), member 3): ISO from CTD PMID:12931138
- Akt1 (Akt serine/threonine kinase 1): ISO from CTD PMID:21041608
- Esr1 (estrogen receptor 1 (alpha)): ISO from CTD PMID:19386276
- Rgs9 (regulator of G-protein signaling 9): ISO from CTD PMID:17318883
- Npy1r (neuropeptide Y receptor Y1): ISO from CTD PMID:19566775
- Oprm1 (opioid receptor, mu 1): ISO from CTD PMID:16402083
- Adora2a (adenosine A2a receptor): ISO from CTD PMID:20799992

Further genes annotated to more specific terms (83):
- Pnoc (prepronociceptin)
- Dnmt3b (DNA methyltransferase 3B)
- Pten (phosphatase and tensin homolog)
- Oprk1 (opioid receptor, kappa 1)
- Gad2 (glutamic acid decarboxylase 2)
- Hc (hemolytic complement)
- Hmgb1 (high mobility group box 1)
- Dio3 (deiodinase, iodothyronine type III)
- Slc25a12 (solute carrier family 25 (mitochondrial carrier, Aralar), member 12)
- Tlr4 (toll-like receptor 4)
- Ireb2 (iron responsive element binding protein 2)
- Casp3 (caspase 3)
- Agtr1b (angiotensin II receptor, type 1b)
- Tph2 (tryptophan hydroxylase 2)
- Hectd4 (HECT domain E3 ubiquitin protein ligase 4)
- Rps6ka1 (ribosomal protein S6 kinase A1)
- Il6 (interleukin 6)
- Camk2a (calcium/calmodulin-dependent protein kinase II alpha)
- Arhgef10 (Rho guanine nucleotide exchange factor 10)
- Ankk1 (ankyrin repeat and kinase domain containing 1)
- Slc6a4 (solute carrier family 6 (neurotransmitter transporter, serotonin), member 4)
- Ngf (nerve growth factor)
- Slc1a2 (solute carrier family 1 (glial high affinity glutamate transporter), member 2)
- Dnmt1 (DNA methyltransferase 1)
- Pomc (pro-opiomelanocortin-alpha)
- Gdnf (glial cell line derived neurotrophic factor)
- Il1b (interleukin 1 beta)
- Mir326 (microRNA 326)
- Rhoa (ras homolog family member A)
- Agtr1a (angiotensin II receptor, type 1a)
- Bdnf (brain derived neurotrophic factor)
- Pik3cb (phosphatidylinositol-4,5-bisphosphate 3-kinase catalytic subunit beta)
- Ehmt2 (euchromatic histone lysine N-methyltransferase 2)
- Ache (acetylcholinesterase)
- Igf1 (insulin-like growth factor 1)
- Rasgrf1 (RAS protein-specific guanine nucleotide-releasing factor 1)
- Mapk1 (mitogen-activated protein kinase 1)
- Bace1 (beta-site APP cleaving enzyme 1)
- Mecp2 (methyl CpG binding protein 2)
- Setd7 (SET domain containing (lysine methyltransferase) 7)
- Nos1 (nitric oxide synthase 1, neuronal)
- Grin2b (glutamate receptor, ionotropic, NMDA2B (epsilon 2))
- Hdac4 (histone deacetylase 4)
- Apoe (apolipoprotein E)
- Tlr2 (toll-like receptor 2)
- Mtr (5-methyltetrahydrofolate-homocysteine methyltransferase)
- Mapk3 (mitogen-activated protein kinase 3)
- Ntrk2 (neurotrophic tyrosine kinase, receptor, type 2)
- Hsd11b2 (hydroxysteroid 11-beta dehydrogenase 2)
- Crhr1 (corticotropin releasing hormone receptor 1)
- Creb1 (cAMP responsive element binding protein 1)
- Foxo4 (forkhead box O4)
- C3 (complement component 3)
- Oprl1 (opioid receptor-like 1)
- Mat2a (methionine adenosyltransferase 2A)
- Hdac2 (histone deacetylase 2)
- Nr3c2 (nuclear receptor subfamily 3, group C, member 2)
- Bcl2 (B cell leukemia/lymphoma 2)
- Aldh2 (aldehyde dehydrogenase 2, mitochondrial)
- Igfbp7 (insulin-like growth factor binding protein 7)
- Gabrb3 (GABRB3, gamma-aminobutyric acid type A receptor subunit beta 3)
- Bpifa1 (BPI fold containing family A, member 1)
- Mir7b (microRNA 7b)
- Igf1r (insulin-like growth factor I receptor)
- Bax (BCL2-associated X protein)
- Pdyn (prodynorphin)
- Ank3 (ankyrin 3, epithelial)
- Mir320 (microRNA 320)
- Tnf (tumor necrosis factor)
- Nr3c1 (nuclear receptor subfamily 3, group C, member 1)
- Gad1 (glutamate decarboxylase 1)
- Cat (catalase)
- Prl (prolactin)
- Avp (arginine vasopressin)
- Ube3a (ubiquitin protein ligase E3A)
- Drd2 (dopamine receptor D2)
- App (amyloid beta precursor protein)
- Per2 (period circadian clock 2)
- Il1rn (interleukin 1 receptor antagonist)
- Ager (advanced glycosylation end product-specific receptor)
- Htr2a (5-hydroxytryptamine (serotonin) receptor 2A)
- Gabrg2 (gamma-aminobutyric acid type A receptor, subunit gamma 2)
- Arrb2 (arrestin, beta 2)
